Model Exported from COBRA Toolbox (emilpaulitz/PCM): MetaCyc:L-tyrosine biosynthesis II
Organism: Adiantum capillus-veneris
3 reactions.

1. L-arogenate:NADP+ oxidoreductase, EC 1.3.1.78
   NADP+ + Arogenate → NADPH + CO2, carbon dioxide + L-Tyrosine  (chloroplast)

2. Chorismate pyruvatemutase, EC 5.4.99.5
   Chorismate ⇌ Prephenate  (chloroplast)

3. L-arogenate:2-oxoglutarate aminotransferase, EC 2.6.1.79
   alpha-Ketoglutarate, 2-Oxoglutarate + Arogenate ⇌ Glutamate + Prephenate  (chloroplast)